Organism: Gossypium hirsutum
Source: MapMan bin assignment (PLAZA 5.0)

Reader protein (15):
Gohir.A02G035700, Gohir.A05G009100, Gohir.A05G017200, Gohir.A06G056800, Gohir.A08G236400, Gohir.A11G249900, Gohir.A13G199400, Gohir.D02G042200, Gohir.D03G064700, Gohir.D05G009800, Gohir.D05G018100, Gohir.D06G055200, Gohir.D08G257000, Gohir.D11G260400, Gohir.D13G204900

Type-1A topoisomerase (2):
Gohir.A10G131800, Gohir.D10G135200

Plastidial hybrid helicase (4):
Gohir.D11G136900, Gohir.A11G131200, Gohir.A08G190200, Gohir.D08G208700

MapMan bin: RNA biosynthesis > RNA polymerase II-dependent transcription > transcription termination > R-loop removal
Identifier: 15.3.6.2
Parent bin: RNA biosynthesis > RNA polymerase II-dependent transcription > transcription termination
Child terms with annotated genes: RNA biosynthesis > RNA polymerase II-dependent transcription > transcription termination > R-loop removal > R-loop reader protein (ALBA1/2) (15); RNA biosynthesis > RNA polymerase II-dependent transcription > transcription termination > R-loop removal > type-1A topoisomerase (TOP3b) (2); RNA biosynthesis > RNA polymerase II-dependent transcription > transcription termination > R-loop removal > plastidial DNA:RNA hybrid helicase (RHON1) (4)
